Target: Ankzf1
Organism: Mus musculus (translated from human by orthology)
Evidence: text mining, prediction, high-throughput screens or automatic expansion of pathway diagrams; not curated as such by hand
Identifier: J3QM81

Text-mined or predicted regulation:
- Hif1a (Hypoxia-inducible factor 1-alpha) regulates transcription of Ankzf1 [HTRIdb, PAZAR, DoRothEA confidence D; PMID 19828020]
- Transcription factors without a cited paper, each regulates transcription of Ankzf1: Cebpz [ReMap, DoRothEA confidence D]; E2f4, Ets1, Fos, Foxp1, Hnf4a [PAZAR, DoRothEA confidence D]